Organism: Sandaracinobacteroides saxicola. Proteins placed by automatic annotation (unreviewed entries).

Sub-pathway: L-alanine and anthranilate from L-kynurenine
Step 1 of 1: kynureninase (EC 3.7.1.3). Genes: H3309_04505 (A0A7G5IK58)
  3-hydroxy-L-kynurenine + H2O = 3-hydroxyanthranilate + L-alanine + H(+) [RHEA:25143]
  L-kynurenine + H2O = anthranilate + L-alanine + H(+) [RHEA:16813]

Pathway: L-kynurenine degradation (amino-acid degradation) in Sandaracinobacteroides saxicola.
